A KEGG organism pathway
Organism: Streptomyces viridosporus (Prokaryotes > Bacteria > Actinomycetota > Streptomyces)
Genes are placed on KEGG's reference pathway by orthology. The organism may not use every step.

Interactions and regulation (reference wiring, genes placed by orthology)
Orthophosphate is linked to CP969_18380 [senX3] (relation type not given).
CP969_18380 [senX3] activates CP969_18375 [regX3] by phosphorylation.
CP969_18375 [regX3] induces expression of pstS and CP969_18380 [senX3].
Potassium cation activates CP969_28260 [kdpD].
CP969_28260 [kdpD] activates CP969_28265 [kdpE] by phosphorylation.
CP969_19165 [desK]/CP969_20770 [desK] activates CP969_19170 [desR]/CP969_20765 [desR] by phosphorylation.
CP969_18700 [mprB]/CP969_22315 [mprB] activates CP969_18695 [mprA]/CP969_22310 [mprA] by phosphorylation.
CP969_18695 [mprA]/CP969_22310 [mprA] induces expression of CP969_25160 [pepD]/CP969_18690 [pepD]/CP969_19475 [pepD].
CP969_24170 [mtrB]/CP969_02050 [mtrB]/CP969_16190 [mtrB] activates CP969_16195 [mtrA] by phosphorylation.
CP969_16195 [mtrA] induces expression of dnaA.
CP969_27015 [glnD] activates CP969_27010 [glnB].

Genes
CP969_07440: alkaline phosphatase [K01113; EC 3.1.3.1]
CP969_11420: alkaline phosphatase [K01113; EC 3.1.3.1]
CP969_12480: alkaline phosphatase [K01113; EC 3.1.3.1]
CP969_14065: alkaline phosphatase [K01113; EC 3.1.3.1]
CP969_18380: two-component sensor histidine kinase [K07768; EC 2.7.13.3]
CP969_18375: DNA-binding response regulator [K07776]
pstS (CP969_18805): phosphate ABC transporter substrate-binding protein PstS [K02040]
whiG (CP969_27105): RNA polymerase sigma factor WhiG [K02405]
CP969_28260: sensor histidine kinase KdpD [K07646; EC 2.7.13.3]
CP969_28265: response regulator [K07667]
CP969_10685: heme A synthase [K02259; EC 1.17.99.9]
CP969_18700: sensor histidine kinase [K07653; EC 2.7.13.3]
CP969_22315: sensor histidine kinase [K07653; EC 2.7.13.3]
CP969_18695: DNA-binding response regulator [K07669]
CP969_22310: DNA-binding response regulator [K07669]
CP969_25160: PDZ domain-containing protein [K08372; EC 3.4.21.-]
CP969_18690: serine protease [K08372; EC 3.4.21.-]
CP969_19475: PDZ domain-containing protein [K08372; EC 3.4.21.-]
CP969_24170: sensor histidine kinase [K07654; EC 2.7.13.3]
CP969_02050: sensor histidine kinase [K07654; EC 2.7.13.3]
CP969_16190: sensor histidine kinase [K07654; EC 2.7.13.3]
CP969_16195: DNA-binding response regulator [K07670]
dnaA (CP969_19910): chromosomal replication initiator protein DnaA [K02313]
CP969_06350: amino acid adenylation domain-containing protein [K03367; EC 6.1.1.13]
CP969_07945: D-alanyl-D-alanine dipeptidase [K08641; EC 3.4.13.22]
CP969_12325: hypothetical protein [K18353]
CP969_04730: endonuclease/exonuclease/phosphatase family protein [K18353]
CP969_17285: lantibiotic dehydratase [K20483; EC 3.13.2.4]
CP969_17280: lanthionine synthetase [K20484; EC 3.13.2.4]
CP969_31015: CoA ester lyase [K01644; EC 4.1.3.34]
CP969_00520: CoA ester lyase [K01644; EC 4.1.3.34]
CP969_11255: CoA ester lyase [K01644; EC 4.1.3.34]
CP969_25725: NADP-dependent malic enzyme [K00027; EC 1.1.1.38]
CP969_15915: NAD-dependent malic enzyme [K00027; EC 1.1.1.38]
CP969_32760: sensor histidine kinase [K07675; EC 2.7.13.3]
CP969_19000: HAMP domain-containing protein [K07675; EC 2.7.13.3]
CP969_19165: sensor histidine kinase [K07778; EC 2.7.13.3]
CP969_20770: two-component sensor histidine kinase [K07778; EC 2.7.13.3]
CP969_19170: DNA-binding response regulator [K07693]
CP969_20765: DNA-binding response regulator [K07693]
cpaB (CP969_24595): Flp pilus assembly protein CpaB [K02279]
CP969_24600: CobQ/CobB/MinD/ParA nucleotide binding domain-containing protein [K02282]
CP969_24615: CpaF family protein [K02283; EC 7.4.2.8]
CP969_21555: TadA family conjugal transfer-associated ATPase [K02283; EC 7.4.2.8]
CP969_24620: hypothetical protein [K12510]
CP969_21560: hypothetical protein [K12510]
CP969_24625: type II secretion system F family protein [K12511]
CP969_27015: [protein-PII] uridylyltransferase [K00990; EC 2.7.7.59]
CP969_27010: P-II family nitrogen regulator [K04751]
CP969_32490: glutamine synthetase [K01915; EC 6.3.1.2]
CP969_09035: glutamine synthetase [K01915; EC 6.3.1.2]
glnA (CP969_12085): type I glutamate--ammonia ligase [K01915; EC 6.3.1.2]
CP969_12120: glutamine synthetase [K01915; EC 6.3.1.2]
glnA (CP969_12290): type I glutamate--ammonia ligase [K01915; EC 6.3.1.2]
CP969_21140: glutamine synthetase [K01915; EC 6.3.1.2]
CP969_00970: short-chain fatty acid transporter [K02106]
CP969_26150: acetyl-CoA C-acetyltransferase [K00626; EC 2.3.1.9]
CP969_32170: acetyl-CoA C-acetyltransferase [K00626; EC 2.3.1.9]
CP969_01255: hypothetical protein [K00626; EC 2.3.1.9]
CP969_03965: acetyl-CoA C-acyltransferase [K00626; EC 2.3.1.9]
CP969_04220: acetyl-CoA C-acyltransferase [K00626; EC 2.3.1.9]
CP969_16550: acetyl-CoA C-acetyltransferase [K00626; EC 2.3.1.9]
CP969_22495: acetyl-CoA C-acetyltransferase [K00626; EC 2.3.1.9]
CP969_26290: C4-dicarboxylate transporter DctA [K11103]
CP969_21485: Crp/Fnr family transcriptional regulator [K10914]
CP969_21290: Crp/Fnr family transcriptional regulator [K10914]
CP969_00930: glutaminase [K01425; EC 3.5.1.2]
CP969_03575: cytochrome ubiquinol oxidase subunit I [K00425; EC 7.1.1.7]
CP969_19630: cytochrome ubiquinol oxidase subunit I [K00425; EC 7.1.1.7]
CP969_03570: cytochrome d ubiquinol oxidase subunit II [K00426; EC 7.1.1.7]
cydB (CP969_19625): cytochrome d ubiquinol oxidase subunit II [K00426; EC 7.1.1.7]
CP969_25970: low molecular weight phosphatase family protein [K25307; EC 3.1.3.48]
CP969_19695: low molecular weight phosphotyrosine protein phosphatase [K25307; EC 3.1.3.48]
CP969_10450: pectin esterase [K01051; EC 3.1.1.11]
CP969_32945: endoglucanase [K01179; EC 3.2.1.4]
CP969_32960: endoglucanase [K01179; EC 3.2.1.4]
CP969_08220: endoglucanase [K01179; EC 3.2.1.4]
CP969_15275: endoglucanase [K01179; EC 3.2.1.4]
CP969_31370: cellulose 1,4-beta-cellobiosidase [K19668; EC 3.2.1.91]

The pathway described above: Two-component system - Streptomyces viridosporus
KEGG pathway svd02020
Class: Environmental Information Processing > Signal transduction
